# DNA damage response > photoreactivation

Organism: Panicum hallii
Source: MapMan bin assignment (PLAZA 5.0)

DNA damage response > photoreactivation > 6-4-type photolyase (UVR3) (1):
Pahal.1G080400

DNA damage response > photoreactivation > class II photolyase (PHR1) (1):
- Pahal.9G318100

Identifier: 14.9
Parent bin: DNA damage response
Child terms with annotated genes: DNA damage response > photoreactivation > 6-4-type photolyase (UVR3) (1); DNA damage response > photoreactivation > class II photolyase (PHR1) (1)
